# DNA damage response > nucleotide excision repair (NER) > multi-functional TFIIh complex > CAK kinase module > scaffolding subunit TFB3

Organism: Digitaria exilis
Source: MapMan bin assignment (PLAZA 5.0)

Genes assigned to this bin (2):
- Dexi4B01G0005640
- Dexi4A01G0005240

Identifier: 14.6.3.1.1
Parent bin: DNA damage response > nucleotide excision repair (NER) > multi-functional TFIIh complex > CAK kinase module
